Organism: Homo sapiens
Evidence: text mining, prediction, high-throughput screens or automatic expansion of pathway diagrams; not curated as such by hand

Text-mined or predicted regulation:
CDK1 (Cyclin-dependent kinase 1) acts on [this gene product] [NetworKIN; PMID 17570479]
CSNK2A2 (Casein kinase II subunit alpha') acts on [this gene product] [NetworKIN; PMID 17570479]
Transcription factors without a cited paper, each regulates transcription of [this gene product]: CTCF [ENCODE-proximal, PAZAR, DoRothEA confidence D]; E2F4, EGR1, ETS1, FOS, FOXA1, HNF4A, SPI1, STAT1, TFAP2C, ZNF263 [PAZAR, DoRothEA confidence D]; FOXP1 [HOCOMOCO, PAZAR, DoRothEA confidence C]; YY1 [ENCODE-proximal]; ZBTB11 [ReMap, DoRothEA confidence D]
Phosphorylation at Ser184 by CDK1 [KEA; PMID 17570479]
Phosphorylation at Ser199 by CSNK2A2 [KEA; PMID 17570479]

Target: EIF2D
Identifier: P41214
Protein name: Eukaryotic translation initiation factor 2D